Styrene degradation - Mycolicibacter hiberniae
KEGG pathway mhib00643
Organism: Mycolicibacter hiberniae (Prokaryotes > Bacteria > Actinomycetota > Mycolicibacter)
Projected from a reference pathway through KEGG orthologs, so not all of it need apply to this organism.
Class: Metabolism > Xenobiotics biodegradation and metabolism

[Reactions]
- Homogentisate => 4-Maleylacetoacetate. Homogentisate + Oxygen <=> 4-Maleylacetoacetate (R02519, EC 1.13.11.5). Catalysed by homogentisate 1,2-dioxygenase: hmgA (MHIB_22670).
- Acrylamide => Acrylic acid. Acrylic acid + Ammonia <=> Acrylamide + H2O (R05551, EC 3.5.1.4). Catalysed by amidase: amiA2 (MHIB_10120), amiC (MHIB_20500), amiB2 (MHIB_40120).
- Phenylacetaldehyde => Phenylacetic acid. Phenylacetaldehyde + NAD+ + H2O <=> Phenylacetic acid + NADH + H+ (R02536, EC 1.2.1.39). Catalysed by phenylacetaldehyde dehydrogenase: MHIB_29030, MHIB_35150.
- 2-Phenylacetamide => Phenylacetic acid. 2-Phenylacetamide + H2O <=> Phenylacetic acid + Ammonia (R02540, EC 3.5.1.4). Catalysed by amidase: amiA2, amiC, amiB2.
- Phenylacetonitrile => Phenylacetic acid. Phenylacetonitrile + 2 H2O <=> Phenylacetic acid + Ammonia (R07855, EC 3.5.5.1). Catalysed by nitrilase: MHIB_11990, MHIB_38620.
